NAD(+) biosynthesis in Chryseobacterium oncorhynchi

Class: Cofactor biosynthesis. Proteins placed by automatic annotation (unreviewed entries).

Sub-pathway: iminoaspartate from L-aspartate (oxidase route)
Step 1 of 1: L-aspartate oxidase (EC 1.4.3.16). Genes: nadB (C1638_012305, A0A316X198)
  L-aspartate + O2 = iminosuccinate + H2O2 [RHEA:25876]

Sub-pathway: nicotinate D-ribonucleotide from nicotinate
Step 1 of 1: nicotinate phosphoribosyltransferase (EC 6.3.4.21). Genes: pncB (C1638_013045, A0A316X1N1)
  5-phospho-alpha-D-ribose 1-diphosphate + nicotinate + ATP + H2O = nicotinate beta-D-ribonucleotide + ADP + phosphate + diphosphate [RHEA:36163]

Sub-pathway: deamido-NAD(+) from nicotinate D-ribonucleotide
Step 1 of 1: nicotinate-nucleotide adenylyltransferase (EC 2.7.7.18). Genes: nadD (C1638_013400, A0A316WUJ0)
  nicotinate beta-D-ribonucleotide + ATP + H(+) = deamido-NAD(+) + diphosphate [RHEA:22860]

Sub-pathway: NAD(+) from deamido-NAD(+) (ammonia route)
Step 1 of 1: NAD(+) synthase (EC 6.3.1.5). Genes: nadE (C1638_005355, A0A316X6M8)
  deamido-NAD(+) + NH4(+) + ATP = AMP + diphosphate + NAD(+) + H(+) [RHEA:21188]

Sub-pathway: quinolinate from iminoaspartate
Step 1 of 1: quinolinate synthase (EC 2.5.1.72). Genes: nadA (C1638_013960, A0A316WPW8)
  iminosuccinate + dihydroxyacetone phosphate = quinolinate + phosphate + 2 H2O + H(+) [RHEA:25888]

Not placed at a step:
Other members. Genes: nadC (C1638_012300, A0A316WTY8)
